7,8-dihydroneopterin triphosphate biosynthesis in Goekera deserti

Class: Cofactor biosynthesis. Proteins placed by automatic annotation (unreviewed entries).

Sub-pathway: 7,8-dihydroneopterin triphosphate from GTP
Step 1 of 1: GTP cyclohydrolase I (EC 3.5.4.16). Genes: folE (G1H19_21215, A0A7K3WJ14)
  GTP + H2O = 7,8-dihydroneopterin 3'-triphosphate + formate + H(+) [RHEA:17473]
